Pathway: Biotin metabolism - Streptomyces explomaris
KEGG pathway sexp00780
Organism: Streptomyces explomaris (Prokaryotes > Bacteria > Actinomycetota > Streptomyces)
Genes are placed on KEGG's reference pathway by orthology. The organism may not use every step.
Only part of this genome's gene assignments is listed here.
Class: Metabolism > Metabolism of cofactors and vitamins

## Reactions
* Malonyl-[acp] methyl ester => 3-Ketoglutaryl-[acp] methyl ester. Malonyl-[acp] methyl ester + Malonyl-[acyl-carrier protein] <=> 3-Ketoglutaryl-[acp] methyl ester + CO2 + Acyl-carrier protein (R10115, EC 2.3.1.179). Catalysed by 3-oxoacyl-[acyl-carrier-protein] synthase II: fabF (SLV14_005512).
* 3-Ketoglutaryl-[acp] methyl ester => 3-Hydroxyglutaryl-[acp] methyl ester. 3-Ketoglutaryl-[acp] methyl ester + NADPH + H+ <=> 3-Hydroxyglutaryl-[acp] methyl ester + NADP+ (R10116, EC 1.1.1.100). Catalysed by 3-oxoacyl-[acyl-carrier protein] reductase: SLV14_000655, fabG (SLV14_006095).
* Glutaryl-[acp] methyl ester => 3-Ketopimeloyl-[acp] methyl ester. Glutaryl-[acp] methyl ester + Malonyl-[acyl-carrier protein] <=> 3-Ketopimeloyl-[acp] methyl ester + CO2 + Acyl-carrier protein (R10119, EC 2.3.1.179). Catalysed by 3-oxoacyl-[acyl-carrier-protein] synthase II: fabF.
* 3-Ketopimeloyl-[acp] methyl ester => 3-Hydroxypimeloyl-[acp] methyl ester. 3-Ketopimeloyl-[acp] methyl ester + NADPH + H+ <=> 3-Hydroxypimeloyl-[acp] methyl ester + NADP+ (R10120, EC 1.1.1.100). Catalysed by 3-oxoacyl-[acyl-carrier protein] reductase: SLV14_000655, fabG.
* 7,8-Diaminononanoate => Dethiobiotin. ATP + 7,8-Diaminononanoate + CO2 <=> ADP + Orthophosphate + Dethiobiotin (R03182, EC 6.3.3.3). Catalysed by dethiobiotin synthetase: bioD (SLV14_000707).
* Dethiobiotin => Biotin. Dethiobiotin + Sulfur donor + 2 S-Adenosyl-L-methionine + 2 e- + 2 H+ <=> Biotin + 2 L-Methionine + 2 5'-Deoxyadenosine (R01078, EC 2.8.1.6). Catalysed by biotin synthase: bioB (SLV14_000705).
* 8-Amino-7-(carboxyamino)nonanoate => Dethiobiotin. 8-Amino-7-(carboxyamino)nonanoate + ATP <=> Dethiobiotin + ADP + Orthophosphate (R12934, EC 6.3.3.3). Catalysed by dethiobiotin synthetase: bioD.
* Biotin => Biotinyl-5'-AMP. ATP + Biotin <=> Diphosphate + Biotinyl-5'-AMP (R01074, EC 6.3.4.15). Catalysed by BirA family transcriptional regulator, biotin operon repressor / biotin---[acetyl-CoA-carboxylase] ligase: SLV14_002894.
* Biotinyl-5'-AMP => Holo-[carboxylase]. Biotinyl-5'-AMP + Apo-[carboxylase] <=> AMP + Holo-[carboxylase] (R05145, EC 6.3.4.15). Catalysed by BirA family transcriptional regulator, biotin operon repressor / biotin---[acetyl-CoA-carboxylase] ligase: SLV14_002894.

## Modules complete in this genome
* Biotin biosynthesis, pimeloyl-ACP/CoA => biotin (M00123)
